Protoporphyrin-IX biosynthesis in Methanonatronarchaeum thermophilum

Class: Porphyrin-containing compound metabolism. Proteins placed by automatic annotation (unreviewed entries).

Sub-pathway: 5-aminolevulinate from L-glutamyl-tRNA(Glu)
Step 1 of 2: glutamyl-tRNA reductase (EC 1.2.1.70). Genes: hemA (AMET1_0122, A0A1Y3GDA6)
  (S)-4-amino-5-oxopentanoate + tRNA(Glu) + NADP(+) = L-glutamyl-tRNA(Glu) + NADPH + H(+) [RHEA:12344]
Step 2 of 2: glutamate-1-semialdehyde 2,1-aminomutase (EC 5.4.3.8). Genes: hemL (AMET1_0946, A0A1Y3GCV2), hemL (AMET1_1507, A0A1Y3GF19)
  (S)-4-amino-5-oxopentanoate = 5-aminolevulinate [RHEA:14265]

Sub-pathway: coproporphyrinogen-III from 5-aminolevulinate
Step 1 of 4: porphobilinogen synthase (EC 4.2.1.24). Genes: AMET1_1458 (A0A1Y3GAV9)
  2 5-aminolevulinate = porphobilinogen + 2 H2O + H(+) [RHEA:24064]
